Organism: Centropus bengalensis. Proteins placed by automatic annotation (unreviewed entries).

Sub-pathway: (S)-lactate from pyruvate
Step 1 of 1: L-lactate dehydrogenase (EC 1.1.1.27). Genes: Ldhb (CENBEN_R11738, A0A852LQ48)
  (S)-lactate + NAD(+) = pyruvate + NADH + H(+) [RHEA:23444]

Pathway: pyruvate fermentation to lactate (fermentation) in Centropus bengalensis.
